Purine biosynthesis in Desulfitobacterium hafniense Y51

Genome GCF_000010045.1 (Clostridia); 14 of 20 orthologous groups present.

- PurF, Glutamine phosphoribosylpyrophosphate amidotransferase (COG0034; EC 2.4.2.14): DSY_RS20855 (WP_011461475.1, 472 aa)
- PurD, Phosphoribosylamine-glycine ligase (COG0151; EC 6.3.4.13): DSY_RS20830 (WP_005817230.1, 419 aa)
- PurN, Folate-dependent phosphoribosylglycinamide formyltransferase (COG0299; EC 2.1.2.2): DSY_RS20845 (WP_005817233.1, 199 aa)
- PurL1, Phosphoribosylformylglycinamidine (FGAM) synthase, synthetase domain (COG0046; EC 6.3.5.3): DSY_RS20875 (WP_041272602.1, 1284 aa)
- PurL2, Phosphoribosylformylglycinamidine (FGAM) synthase, glutamine amidotransferase domain (COG0047; EC 6.3.5.3): DSY_RS20875 (WP_041272602.1, 1284 aa)
- PurM, Phosphoribosylaminoimidazole (AIR) synthetase (COG0150; EC 6.3.3.1): DSY_RS20850 (WP_011461474.1, 339 aa)
- PurE, Phosphoribosylcarboxyaminoimidazole (NCAIR) mutase (COG0041; EC 5.4.99.18): DSY_RS20870 (WP_005817242.1, 164 aa)
- PurC, Phosphoribosylaminoimidazole-succinocarboxamide (SAICAR) synthase (COG0152; EC 6.3.2.6): DSY_RS04260 (WP_005808611.1, 226 aa), DSY_RS20860 (WP_005817239.1, 238 aa)
- PurB, Adenylosuccinate lyase (COG0015; EC 4.3.2.2): DSY_RS20865 (WP_005817240.1, 431 aa), DSY_RS26680 (WP_011462315.1, 433 aa)
- PurH, Phosphoribosylaminoimidazolecarboxamide formyltransferase (AICAR transformylase) (COG0138; EC 2.1.2.3): DSY_RS20840 (WP_005817232.1, 518 aa)
- PurA, Adenylosuccinate synthase (COG0104; EC 6.3.4.4): DSY_RS26675 (WP_011462314.1, 427 aa)
- GuaB, IMP dehydrogenase/GMP reductase (COG0516; EC 1.1.1.205): DSY_RS10940 (WP_041272361.1, 503 aa)
- GuaA1, GMP synthase, glutamine amidotransferase domain (COG0518; EC 6.3.5.2): DSY_RS20895 (WP_005817253.1, 510 aa)
- GuaA2, GMP synthase, PP-ATPase domain/subunit (COG0519; EC 6.3.5.2): DSY_RS20895 (WP_005817253.1, 510 aa)
Not found in this genome: PurT (COG0027), PurU (COG0788), PurS (COG1828), PurK (COG0026), PurP (COG1759), PurO (COG3363)
